Cyanoamino acid metabolism - Xanthomonas arboricola
KEGG pathway xar00460
Organism: Xanthomonas arboricola (Prokaryotes > Bacteria > other Gammaproteobacteria > Xanthomonas)
Derived from the reference map by orthology, which does not show that the pathway is active here.
Class: Metabolism > Metabolism of other amino acids

Reactions:
* L-Asparagine => L-Aspartate. L-Asparagine + H2O <=> L-Aspartate + Ammonia (R00485, EC 3.5.1.1). Catalysed by L-asparaginase: XB05_21510; L-asparaginase / beta-aspartyl-peptidase: XB05_17945.
* 3-Cyano-L-alanine => gamma-Glutamyl-beta-cyanoalanine. 3-Cyano-L-alanine + L-Glutamate <=> gamma-Glutamyl-beta-cyanoalanine + H2O (R03970, EC 2.3.2.2). Catalysed by gamma-glutamyltranspeptidase / glutathione hydrolase: XB05_11895, XB05_07520.
* 3-Aminopropiononitrile => gamma-Glutamyl-beta-aminopropiononitrile. 3-Aminopropiononitrile + L-Glutamate <=> gamma-Glutamyl-beta-aminopropiononitrile + H2O (R03971, EC 2.3.2.2). Catalysed by gamma-glutamyltranspeptidase / glutathione hydrolase: XB05_11895, XB05_07520.
* Dhurrin => (S)-4-Hydroxymandelonitrile. Dhurrin + H2O <=> (S)-4-Hydroxymandelonitrile + beta-D-Glucose (R10035, EC 3.2.1.21). Catalysed by beta-glucosidase: XB05_04020, XB05_14305, XB05_02240, XB05_16045, XB05_08645, XB05_00655, XB05_10050.
* Glycine <=> L-Serine. 5,10-Methylenetetrahydrofolate + Glycine + H2O <=> Tetrahydrofolate + L-Serine (R00945, EC 2.1.2.1). Catalysed by glycine hydroxymethyltransferase: glyA (XB05_12385), glyA (XB05_05110).
* Prunasin => Mandelonitrile. Prunasin + H2O <=> Mandelonitrile + D-Glucose (R02558, EC 3.2.1.21). Catalysed by beta-glucosidase: XB05_04020, XB05_14305, XB05_02240, XB05_16045, XB05_08645, XB05_00655, XB05_10050.
* Amygdalin => Prunasin. Prunasin + D-Glucose <=> Amygdalin + H2O (R02985, EC 3.2.1.21). Catalysed by beta-glucosidase: XB05_04020, XB05_14305, XB05_02240, XB05_16045, XB05_08645, XB05_00655, XB05_10050.
* Lotaustralin => (2R)-2-Hydroxy-2-methylbutanenitrile. Lotaustralin + H2O <=> (2R)-2-Hydroxy-2-methylbutanenitrile + beta-D-Glucose (R10039, EC 3.2.1.21). Catalysed by beta-glucosidase: XB05_04020, XB05_14305, XB05_02240, XB05_16045, XB05_08645, XB05_00655, XB05_10050.
* Linamarin => Acetone cyanohydrin. Linamarin + H2O <=> Acetone cyanohydrin + beta-D-Glucose (R10040, EC 3.2.1.21). Catalysed by beta-glucosidase: XB05_04020, XB05_14305, XB05_02240, XB05_16045, XB05_08645, XB05_00655, XB05_10050.
